Propanoate degradation in Marinomonas fungiae

Class: Organic acid metabolism. Proteins placed by automatic annotation (unreviewed entries).

Member: aconitate hydratase (EC 4.2.1.3); 2-methylcitrate dehydratase (EC 4.2.1.79). Genes: Ga0061065_11064 (A0A0K6IQH7)
  citrate = D-threo-isocitrate [RHEA:10336]
  (2S,3S)-2-methylcitrate = 2-methyl-cis-aconitate + H2O [RHEA:17725]
Member: aconitate hydratase (EC 4.2.1.3); 2-methylisocitrate dehydratase (EC 4.2.1.99). Genes: Ga0061065_103372 (A0A0K6IKB3)
  citrate = D-threo-isocitrate [RHEA:10336]
  (2S,3R)-3-hydroxybutane-1,2,3-tricarboxylate = 2-methyl-cis-aconitate + H2O [RHEA:17941]
Member: methylisocitrate lyase (EC 4.1.3.30). Genes: prpB (Ga0061065_11066, A0A0K6IPU7)
  (2S,3R)-3-hydroxybutane-1,2,3-tricarboxylate = pyruvate + succinate [RHEA:16809]
